# Protein biosynthesis > ribosome biogenesis > large ribosomal subunit (LSU) > LSU proteome > component RPL15

Organism: Tripterygium wilfordii
Source: MapMan bin assignment (PLAZA 5.0)

Genes assigned to this bin (3):
- TWI81G0181
- TWI39G1294
- TWI38G0045

Identifier: 17.1.2.1.16
Parent bin: Protein biosynthesis > ribosome biogenesis > large ribosomal subunit (LSU) > LSU proteome
